Streptomycin biosynthesis in Photobacterium phosphoreum
Subsystem of Photobacterium_phosphoreum_S49_bc44__testmultiplegenomes.RAST.fbamodel (TheMEMOLab/SalmonMicrobialGenomeAtlas_SMGA), a genome-scale metabolic model of Photobacterium phosphoreum. It holds 5 reactions and 7 genes.
The model file names no subsystems; reactions are grouped by the subsystem or pathway that their identifiers have in BiGG, VMH, KEGG or MetaCyc, so a group may be only a fragment of its pathway.

- Glucose-1-phosphate + TTP → PPi + dTDPglucose in the cytosol_0. dTTP:alpha-D-glucose-1-phosphate thymidylyltransferase (EC 2.7.7.24), encoded by Photobacterium_phosphoreum_S49_bc44__testmultiplegenomes.RAST.CDS.2822.
- dTDPglucose → H2O + dTDP-4-oxo-6-deoxy-D-glucose in the cytosol_0. dTDPglucose 4,6-hydro-lyase (EC 4.2.1.46), encoded by Photobacterium_phosphoreum_S49_bc44__testmultiplegenomes.RAST.CDS.2821 or Photobacterium_phosphoreum_S49_bc44__testmultiplegenomes.RAST.CDS.2087 or Photobacterium_phosphoreum_S49_bc44__testmultiplegenomes.RAST.CDS.2088.
- dTDP-4-oxo-6-deoxy-D-glucose ⇌ dTDP-4-oxo-L-rhamnose in the cytosol_0. dTDP-4-dehydro-6-deoxy-D-glucose 3,5-epimerase (EC 5.1.3.13), encoded by Photobacterium_phosphoreum_S49_bc44__testmultiplegenomes.RAST.CDS.2824.
- NADP + dTDP-rhamnose ⇌ NADPH + H+ + dTDP-4-oxo-L-rhamnose in the cytosol_0. dTDP-6-deoxy-L-mannose:NADP+ 4-oxidoreductase (EC 1.1.1.133), encoded by Photobacterium_phosphoreum_S49_bc44__testmultiplegenomes.RAST.CDS.2823.
- H2O + Inositol 3-phosphate → Phosphate + L-Inositol in the cytosol_0. 1D myo Inositol 3 phosphate phosphohydrolase (EC 3.1.3.25), encoded by Photobacterium_phosphoreum_S49_bc44__testmultiplegenomes.RAST.CDS.1240.